UDP-alpha-D-glucuronate biosynthesis in Marisediminitalea lipolytica

Class: Nucleotide-sugar biosynthesis. Proteins placed by automatic annotation (unreviewed entries).

Sub-pathway: UDP-alpha-D-glucuronate from UDP-alpha-D-glucose
Step 1 of 1: UDP-glucose 6-dehydrogenase (EC 1.1.1.22). Genes: BFC17_20110 (A0A1E8FEG3)
  UDP-alpha-D-glucose + 2 NAD(+) + H2O = UDP-alpha-D-glucuronate + 2 NADH + 3 H(+) [RHEA:23596]
